Oxidative Phosphorylation in Bartonella bovis 91 4
Subsystem of EMBL GEMs Bartonella bovis 91 4, a genome-scale metabolic model of Bartonella bovis 91 4. It holds 7 reactions and 4 genes.
The model file names no subsystems; reactions are grouped by the subsystem or pathway that their identifiers have in BiGG, VMH, KEGG or MetaCyc, so a group may be only a fragment of its pathway.

1. Cytochrome oxidase bo3 (ubiquinol-8: 2.5 protons)
   2.5 H+ [cytosol] + 0.5 O2 [cytosol] + Ubiquinol-8 [cytosol] → H2O [cytosol] + Ubiquinone-8 [cytosol] + 2.5 H+ [extracellular space]

2. L-Lactate dehydrogenase (ubiquinone), EC 1.1.2.3
   L-Lactate + Ubiquinone-8 → Pyruvate + Ubiquinol-8  (cytosol)
   Genes: WP_010700749.1

3. L-Lactate dehydrogenase (menaquinone), EC 1.1.2.3
   L-Lactate + Menaquinone 8 → Menaquinol 8 + Pyruvate  (cytosol)
   Genes: WP_010700749.1

4. NADPH Quinone Reductase (Ubiquinone-8)
   H+ + NADPH + Ubiquinone-8 → NADP+ + Ubiquinol-8  (cytosol)
   Genes: WP_010701133.1

5. Nitrate reductase (Ubiquinol-8) (periplasm)
   2 H+ [cytosol] + Nitrate [cytosol] + Ubiquinol-8 [cytosol] → H2O [cytosol] + Nitrite [cytosol] + Ubiquinone-8 [cytosol] + 2 H+ [periplasm]

6. QRr
   H+ + NADPH + Ubiquinone → NADP+ + Ubiquinol  (cytosol)
   Genes: WP_010701133.1

7. Thioredoxin reductase (NADPH), EC 1.8.1.9
   H+ + NADPH + Oxidized thioredoxin → NADP+ + Reduced thioredoxin  (cytosol)
   Genes: WP_010701433.1 or (WP_010700599.1 and WP_010701433.1)